One subsystem of EMBL GEMs Mycobacterium kyorinense KUM060204T, a genome-scale metabolic model of Mycobacterium kyorinense KUM060204T: 4 reactions and 4 genes.
The model file names no subsystems; reactions are grouped by the subsystem or pathway that their identifiers have in BiGG, VMH, KEGG or MetaCyc, so a group may be only a fragment of its pathway.

- H2O + 2-Methylprop-2-enoyl-CoA => (S)-3-Hydroxyisobutyryl-CoA in the cytosol. 3-hydroxyacyl-CoA dehydratase (3-hydroxyisobutyryl-CoA) (mitochondria) (EC 4.2.1.17), no gene assigned.
- H2O + Trans-2-Methylbut-2-enoyl-CoA <=> (S)-3-Hydroxy-2-methylbutyryl-CoA in the cytosol. 2 Methylprop 2 enoyl CoA  2 Methylbut 2 enoyl CoA (EC 4.2.1.17), encoded by WP_045377298.1 or WP_045384420.1.
- NAD+ + (S)-3-Hydroxy-2-methylbutyryl-CoA <=> H+ + NADH + 2-Methyl-3-acetoacetyl-CoA in the cytosol. 3 hydroxyacyl CoA dehydrogenase  2 Methylacetoacetyl CoA (EC 1.1.1.35), no gene assigned.
- CoA + 2-Methyl-3-acetoacetyl-CoA => Acetyl-CoA + Propanoyl-CoA in the cytosol. 2-Methylacetyl-CoA thiolase (EC 2.3.1.9), encoded by WP_045373559.1 or WP_045377742.1.

Subsystem: Valine, leucine and isoleucine degradation